# Chromatin organisation > nucleosome remodeling > other chromatin remodeling activities > SSO1653-like group

Organism: Ceratophyllum demersum
Source: MapMan bin assignment (PLAZA 5.0)

Chromatin organisation > nucleosome remodeling > other chromatin remodeling activities > SSO1653-like group > chromatin remodeling factor (SHPRH) (2):
CDE04G1441, CDE12G0276

Chromatin organisation > nucleosome remodeling > other chromatin remodeling activities > SSO1653-like group > chromatin remodeling factor (Mot1) (3):
- CDE06G0100
- CDE06G1340
- CDE06G2844

Chromatin organisation > nucleosome remodeling > other chromatin remodeling activities > SSO1653-like group > chromatin remodeling factor (ERCC6) (2):
CDE04G0721 CDE04G2235

Identifier: 12.4.8.2
Parent bin: Chromatin organisation > nucleosome remodeling > other chromatin remodeling activities
Child terms with annotated genes: Chromatin organisation > nucleosome remodeling > other chromatin remodeling activities > SSO1653-like group > chromatin remodeling factor (SHPRH) (2); Chromatin organisation > nucleosome remodeling > other chromatin remodeling activities > SSO1653-like group > chromatin remodeling factor (Mot1) (3); Chromatin organisation > nucleosome remodeling > other chromatin remodeling activities > SSO1653-like group > chromatin remodeling factor (ERCC6) (2)
